A KEGG organism pathway
Organism: Galeopterus variegatus (Sunda flying lemur) (Eukaryotes > Animals > Mammals > Dermoptera)
Projected from a reference pathway through KEGG orthologs, so not all of it need apply to this organism.

[Interactions and regulation (reference wiring, genes placed by orthology)]
- APP binds NAE1 and APBB1.
- APP inhibits GAPDH group (GAPDH, 103588845 [GAPDH], 103591023 [GAPDH], 103595668 [GAPDH]).
- MAPT inhibits ND1 group (ND1, ND2, ND3, ND4, ND4L, ND5, ND6, NDUFV1, NDUFV2, NDUFV3, NDUFA1, NDUFA2, NDUFA3, COXFA4, COXFA4L2, NDUFA5, NDUFA6, NDUFA7, NDUFA8, NDUFA9, NDUFA10, NDUFAB1, NDUFA11, NDUFA12, NDUFA13, NDUFB1, NDUFB2, NDUFB3, NDUFB4, NDUFB5, NDUFB6, NDUFB7, NDUFB8, NDUFB9, NDUFB10, NDUFB11, NDUFS1, NDUFS2, NDUFS3, NDUFS4, NDUFS5, NDUFS6, NDUFS7, NDUFS8, NDUFC1, NDUFC2, 103607466 [NDUFV2], 103584460 [NDUFB4], 103597330 [NDUFS5], 103592478 [NDUFC1]).
- Manganese(2+) inhibits SDHA/SDHB/SDHD.
- RTN3/RTN4 inhibits BACE1/BACE2.
- Hg inhibits MME.
- The complex of APOE + LPL activates LRP1.
- Amyloid beta protein 40/Amyloid beta protein 42 activates PPID.
- Amyloid beta protein 40/Amyloid beta protein 42 inhibits COX3 group (COX3, COX1, COX2, COX7A2L, 103586635 [COX4], 103594089 [COX4], 103603975 [COX5A], 103586621 [COX5B], 103587800 [COX6A], 103601446 [COX6B], 103606739 [COX6B], 103591773 [COX7A], 103592799 [COX7A], 103593735 [COX7A], 103609950 [COX7B], 103610882 [COX8]) and HSD17B10.
- PPID activates VDAC1 group (VDAC1, VDAC2, SLC25A6, SLC25A5, SLC25A31, SLC25A4, PPIF, 103589264 [VDAC3]).
- 103590229 [CYC]/103610678 [CYC] activates CASP9.
- CASP9 activates CASP3.
- APAF1 activates CASP9.
- Amyloid beta protein 40/Amyloid beta protein 42 activates FAS/TNFRSF1A, CHRM1 group (CHRM1, CHRM3, GRM5, 103584462 [CHRM5], 103597458 [CHRM5]), AGER/103583660 [AGER], GRIN1 group (GRIN1, GRIN2A, GRIN2B, GRIN2C, GRIN2D), CACNA1C group (CACNA1C, CACNA1F, CACNA1S, 103603077 [CACNA1D]) and 103585251 [CHRNA7].
- Amyloid beta protein 40/Amyloid beta protein 42 indirectly activates DKK2/DKK4/DKK1.
- CHRM1 group activates GNAQ.
- GNAQ activates PLCB3 group (PLCB3, PLCB1, PLCB4, 103588545 [PLCB], 103591300 [PLCB]).
- PLCB3 group activates D-myo-Inositol 1,4,5-trisphosphate.
- D-myo-Inositol 1,4,5-trisphosphate activates ITPR1/103597698 [ITPR3].
- FAS/TNFRSF1A activates FADD.
- FADD activates CASP8.
- CASP8 activates BID and CASP3.
- DKK2/DKK4/DKK1 inhibits WNT1 group (WNT1, WNT2B, WNT2, WNT3, WNT5B, WNT5A, WNT6, WNT7A, WNT7B, WNT8B, WNT8A, WNT9B, WNT9A, WNT10B, WNT10A, WNT11, WNT16, 103605695 [WNT3], 103598980 [WNT4], 103607489 [WNT9]).
- WNT1 group activates the complex of LRP5/LRP6 + FZD1 group (FZD1, FZD7, FZD2, FZD3, FZD4, FZD5, FZD6, FZD9, FZD10).
- The complex of LRP5/LRP6 + FZD1 group activates DVL2/DVL3/DVL1.
- DVL2/DVL3/DVL1 inhibits GSK3B.
- GSK3B activates MAPT by phosphorylation.
- GSK3B inhibits CTNNB1 by phosphorylation.
- MAPT inhibits TUBA3E group (TUBA3E, TUBA8, TUBAL3, 103581279 [TUBA], 103588844 [TUBA], 103598672 [TUBA], 103602998 [TUBA], 103603000 [TUBA]) and TUBB group (TUBB, TUBB4A, TUBB6, TUBB1, 103581838 [TUBB], 103593487 [TUBB], 103604454 [TUBB]).
- AGER/103583660 [AGER] activates NOX1/CYBB/NOX4 and HRAS/KRAS/NRAS.
- HRAS/KRAS/NRAS activates ARAF/BRAF/RAF1.
- ARAF/BRAF/RAF1 activates MAP2K1/MAP2K2 by phosphorylation.
- MAP2K1/MAP2K2 activates MAPK1/MAPK3 by phosphorylation.
- NOX1/CYBB/NOX4 activates Superoxide.
- Superoxide activates RELA/NFKB1.
- RELA/NFKB1 induces expression of NOS2, PTGS2, TNF, IL6, IL1A/IL1B and CSF1.
- Calcium cation activates PPP3CA group (PPP3CA, PPP3CC, PPP3CB, PPP3R2), NOS1, CAPN1/CAPN2 and CALM1 group (CALM1, CALML4, CALM3, CALML6, CALML5, 103601309 [CALM], 103601992 [CALM]).
- Calcium cation indirectly activates MAPK1/MAPK3.
- MAPK1/MAPK3 activates CASP3.
- CALM1 group activates PPP3CA group.
- PPP3CA group activates BAD by dephosphorylation.
- PPP3CA group activates GSK3B.
- GSK3B activates ARAF/BRAF/RAF1 and MAP2K1/MAP2K2 by phosphorylation.
- NOS1 activates Nitric oxide.
- CAPN1/CAPN2 activates CDK5R1.
- PSEN1/PSEN2 activates RYR3 and ITPR1/103597698 [ITPR3].
- PSEN1/PSEN2 inhibits EIF2AK3 and ERN1.
- PSEN1/PSEN2 indirectly inhibits ATF6.
- EIF2AK3 activates EIF2S1.
- EIF2S1 activates ATF4.
- ATF4 induces expression of DDIT3.
- ERN1 activates XBP1.
- ERN1 binds TRAF2/103610047 [TRAF2].
- TRAF2/103610047 [TRAF2] activates MAP3K5.
- MAP3K5 activates MAP2K7 by phosphorylation.
- MAP2K7 activates MAPK8 group (MAPK8, MAPK9, 103582610 [JNK], 103603521 [JNK]) by phosphorylation.
- ATF6 induces expression of XBP1 and DDIT3.
- Amyloid beta protein 40/Amyloid beta protein 42 inhibits the complex of PSMA6 group (PSMA6, PSMA2, PSMA4, PSMA7, PSMA5, PSMA3, PSMB6, PSMB7, PSMB3, PSMB2, PSMB5, PSMB1, PSMB4, 103609600 [PSMA7], 103594622 [PSMA1], 103584968 [PSMB1]) + PSMC2 group (PSMC2, PSMC4, PSMC6, PSMC3, PSMC5, PSMD2, PSMD1, PSMD3, PSMD9, PSMD12, PSMD11, PSMD6, PSMD7, PSMD13, PSMD4, PSMD14, PSMD8, ADRM1, SEM1, 103581897 [PSMC1], 103593233 [PSMD14]).
- Zinc cation activates GSK3B.
- Amyloid beta protein 40/Amyloid beta protein 42 activates MAP3K5.
- Fe2+ activates CDK5.
- CDK5 activates GSK3B.
- CDK5 activates MAPT by phosphorylation.
- CDK5R1 activates MAPT by phosphorylation.
- CASP3 activates MAPT.
- CASP7 activates MAPT.
- PSEN1 activates GSK3B.
- GSK3B inhibits KIF5B group (KIF5B, KIF5A, KIF5C, KLC4, KLC1, KLC2, KLC3) by phosphorylation.
- [Protein]-N(epsilon)-(carboxymethyl)lysine/[Protein]-N(epsilon)-(carboxyethyl)lysine/[Protein]-pyrraline activates AGER/103583660 [AGER].
- 103603380 [AMBRA1] activates BECN1/103582423 [BECN]/103594994 [BECN] by phosphorylation.
- TNF activates TNFRSF1A.
- 103604564 [INSR] activates IRS1/IRS2/IRS4 by phosphorylation.
- IRS1/IRS2/IRS4 activates PIK3CD group (PIK3CD, PIK3CA, PIK3CB, PIK3R3, PIK3R2, PIK3R1).
- PIK3CD group activates Phosphatidylinositol-3,4,5-trisphosphate.
- Phosphatidylinositol-3,4,5-trisphosphate activates AKT3 group (AKT3, AKT1, AKT2, 103605698 [AKT]).
- EIF2AK2 inhibits IRS1/IRS2/IRS4 by phosphorylation.
- MAPK8 group inhibits IRS1/IRS2/IRS4 by phosphorylation.
- CHUK/IKBKB/IKBKG inhibits IRS1/IRS2/IRS4 by phosphorylation.
- MTOR inhibits the complex of ULK1 + ATG13 + RB1CC1 + ATG101 by phosphorylation.
- The complex of BECN1/103582423 [BECN]/103594994 [BECN] + PIK3R4 + PIK3C3 + ATG14 + NRBF2/103582433 [NRBF2] activates 1-Phosphatidyl-1D-myo-inositol 3-phosphate.
- 1-Phosphatidyl-1D-myo-inositol 3-phosphate activates WIPI1/WIPI2.
- ATG2A/ATG2B binds WIPI1/WIPI2.

[Genes]
- 103588845: glyceraldehyde-3-phosphate dehydrogenase-like [K00134; EC 1.2.1.12]
- 103591023: glyceraldehyde-3-phosphate dehydrogenase-like [K00134; EC 1.2.1.12]
- 103595668: glyceraldehyde-3-phosphate dehydrogenase [K00134; EC 1.2.1.12]
- GAPDH (103600555): LOW QUALITY PROTEIN: glyceraldehyde-3-phosphate dehydrogenase [K00134; EC 1.2.1.12]
- WNT2B (103593776): protein Wnt-2b [K00182]
- WNT2 (103597215): protein Wnt-2 [K00182]
- SDHA (103595526): succinate dehydrogenase [ubiquinone] flavoprotein subunit, mitochondrial [K00234; EC 1.3.5.1]
- SDHB (103598851): succinate dehydrogenase [ubiquinone] iron-sulfur subunit, mitochondrial [K00235; EC 1.3.5.1]
- SDHD (103594389): succinate dehydrogenase [ubiquinone] cytochrome b small subunit, mitochondrial isoform X1 [K00237]
- WNT3 (103597574): proto-oncogene Wnt-3 [K00312]
- 103605695: wingless-type MMTV integration site family, member 3 [K00312]
- 103598980: wingless-type MMTV integration site family, member 4 [K00408]
- 103600935: cytochrome b-c1 complex subunit Rieske, mitochondrial [K00411; EC 7.1.1.8]
- CYTB (804976): cytochrome b [K00412]
- 103589664: ubiquinol-cytochrome c reductase cytochrome c1 subunit [K00413]
- 103584920: ubiquinol-cytochrome c reductase core subunit 1 [K00414]
- 103603703: ubiquinol-cytochrome c reductase core subunit 2 [K00415]
- 103585471: ubiquinol-cytochrome c reductase subunit 6 [K00416]
- 103586941: ubiquinol-cytochrome c reductase subunit 7 [K00417]
- 103589608: ubiquinol-cytochrome c reductase subunit 8 [K00418]
- 103592711: ubiquinol-cytochrome c reductase subunit 9 [K00419]
- 103606023: ubiquinol-cytochrome c reductase subunit 10 [K00420]
- WNT5B (103590234): protein Wnt-5b [K00444]
- WNT5A (103597246): protein Wnt-5a isoform X1 [K00444]
- WNT6 (103600246): protein Wnt-6 isoform X1 [K00445]
- WNT7A (103590674): protein Wnt-7a [K00572]
- WNT7B (103609951): protein Wnt-7b [K00572]
- WNT8B (103588804): protein Wnt-8b [K00714]
- WNT8A (103605402): protein Wnt-8a [K00714]
- PIK3C3 (103603652): phosphatidylinositol 3-kinase catalytic subunit type 3 [K00914; EC 2.7.1.137]
- PIK3CD (103586572): phosphatidylinositol 4,5-bisphosphate 3-kinase catalytic subunit delta isoform isoform X1 [K00922; EC 2.7.1.153]
- PIK3CA (103586784): phosphatidylinositol 4,5-bisphosphate 3-kinase catalytic subunit alpha isoform [K00922; EC 2.7.1.153]
- PIK3CB (103587883): phosphatidylinositol 4,5-bisphosphate 3-kinase catalytic subunit beta isoform [K00922; EC 2.7.1.153]
- LPL (103601179): lipoprotein lipase [K01059; EC 3.1.1.34]
- WNT9B (103597576): protein Wnt-9b [K01064]
- WNT9A (103605697): protein Wnt-9a [K01064]
- 103607489: wingless-type MMTV integration site family, member 9 [K01064]
- WNT10B (103588855): protein Wnt-10b [K01357]
- WNT10A (103600247): protein Wnt-10a [K01357]
- CAPN1 (103609904): calpain-1 catalytic subunit [K01367; EC 3.4.22.52]
- WNT11 (103590450): protein Wnt-11 [K01384]
- MME (103596113): neprilysin [K01389; EC 3.4.24.11]
- IDE (103587520): insulin-degrading enzyme [K01408; EC 3.4.24.56]
- WNT16 (103605007): protein Wnt-16 isoform X1 [K01558]
- APAF1 (103590490): apoptotic protease-activating factor 1 [K02084]
- APC (103586841): adenomatous polyposis coli protein isoform X1 [K02085]
- APC2 (103608971): adenomatous polyposis coli protein 2 [K02085]
- CDK5 (103585103): cyclin-dependent kinase 5 [K02090; EC 2.7.11.22]
- CTNNB1 (103600945): catenin beta-1 isoform X1 [K02105]
- ATP8 (804973): ATP synthase F0 subunit 8 [K02125]
- ATP6 (804974): ATP synthase F0 subunit 6 [K02126]
- ATP5PB (103589884): ATP synthase F(0) complex subunit B1, mitochondrial [K02127]
- ATP5MC1 (103587444): ATP synthase F(0) complex subunit C1, mitochondrial isoform X1 [K02128]
- ATP5MC2 (103593064): ATP synthase F(0) complex subunit C2, mitochondrial isoform X1 [K02128]
- ATP5MC3 (103605536): ATP synthase F(0) complex subunit C3, mitochondrial [K02128]
- ATP5PF (103604170): ATP synthase-coupling factor 6, mitochondrial [K02131]
- ATP5F1A (103590559): ATP synthase subunit alpha, mitochondrial [K02132]
- ATP5F1B (103592680): ATP synthase subunit beta, mitochondrial [K02133; EC 7.1.2.2]
- ATP5F1D (103586725): ATP synthase subunit delta, mitochondrial [K02134]
- ATP5F1E (103608876): ATP synthase subunit epsilon, mitochondrial [K02135]
- ATP5F1C (103600619): ATP synthase subunit gamma, mitochondrial isoform X1 [K02136]
- ATP5PO (103589048): ATP synthase subunit O, mitochondrial [K02137]
- ATP5PD (103585162): ATP synthase subunit d, mitochondrial isoform X1 [K02138]
- AXIN1 (103604797): axin-1 isoform X1 [K02157]
- BAD (103586204): bcl2 antagonist of cell death [K02158]
- DKK2 (103588329): dickkopf-related protein 2 [K02165]
- DKK4 (103589273): LOW QUALITY PROTEIN: dickkopf-related protein 4 [K02165]
- DKK1 (103608849): dickkopf-related protein 1 [K02165]
- CALM1 (103588449): calmodulin [K02183]
- CALML4 (103591330): calmodulin-like protein 4 isoform X1 [K02183]
- CALM3 (103592983): LOW QUALITY PROTEIN: calmodulin [K02183]
- CALML6 (103599723): LOW QUALITY PROTEIN: calmodulin-like protein 6 [K02183]
- 103601309: calmodulin-like protein 3 [K02183]
- CALML5 (103601310): calmodulin-like protein 5 [K02183]
- 103601992: calmodulin-like [K02183]
- CASP3 (103589530): caspase-3 [K02187; EC 3.4.22.56]
- FZD2 (103595017): frizzled-2 [K02235]
- COX1 (804975): cytochrome c oxidase subunit I [K02256; EC 7.1.1.9]
- COX2 (804969): cytochrome c oxidase subunit II [K02261]
- COX3 (804977): cytochrome c oxidase subunit III [K02262]
- 103586635: cytochrome c oxidase subunit 4 [K02263]
- 103594089: cytochrome c oxidase subunit 4 [K02263]
- 103603975: cytochrome c oxidase subunit 5a [K02264]
- 103586621: cytochrome c oxidase subunit 5b [K02265]
- 103587800: cytochrome c oxidase subunit 6a [K02266]
- 103601446: cytochrome c oxidase subunit 6b [K02267]
- 103606739: cytochrome c oxidase subunit 6b [K02267]
- COX7A2L (103587990): cytochrome c oxidase subunit 7a [K02270]
- 103591773: cytochrome c oxidase subunit 7a [K02270]
- 103592799: cytochrome c oxidase subunit 7a [K02270]
- 103593735: cytochrome c oxidase subunit 7a [K02270]
- 103609950: cytochrome c oxidase subunit 7b [K02271]
- 103610882: cytochrome c oxidase subunit 8 [K02273]
- FZD3 (103604077): frizzled-3 [K02329]
- DVL2 (103591440): segment polarity protein dishevelled homolog DVL-2 [K02353]
- DVL3 (103593898): segment polarity protein dishevelled homolog DVL-3 isoform X1 [K02353]
- DVL1 (103594862): segment polarity protein dishevelled homolog DVL-1 [K02353]
- FZD4 (103590315): frizzled-4 [K02354]
- FADD (103605154): FAS-associated death domain protein [K02373]
- FZD5 (103586698): frizzled-5 [K02375]
- FZD6 (103594788): frizzled-6 [K02376]
- FZD1 (103596055): frizzled-1 [K02432]
- FZD7 (103597620): LOW QUALITY PROTEIN: frizzled-7 [K02432]
- NFKB1 (103597025): nuclear factor NF-kappa-B p105 subunit [K02580]
- PIK3R3 (103585463): LOW QUALITY PROTEIN: phosphatidylinositol 3-kinase regulatory subunit gamma [K02649]
- PIK3R2 (103593683): phosphatidylinositol 3-kinase regulatory subunit beta [K02649]
- PIK3R1 (103608454): phosphatidylinositol 3-kinase regulatory subunit alpha isoform X1 [K02649]
- 103594622: proteasome subunit alpha type-1 [K02725; EC 3.4.25.1]
- PSMA2 (103604862): proteasome subunit alpha type-2 [K02726; EC 3.4.25.1]
- PSMA3 (103601265): proteasome subunit alpha type-3 [K02727; EC 3.4.25.1]
- PSMA4 (103591960): proteasome subunit alpha type-4 [K02728; EC 3.4.25.1]
- PSMA5 (103585508): proteasome subunit alpha type-5 [K02729; EC 3.4.25.1]
- PSMA6 (103591424): proteasome subunit alpha type-6 [K02730; EC 3.4.25.1]
- PSMA7 (103588756): proteasome subunit alpha type-7 [K02731; EC 3.4.25.1]
- 103609600: proteasome subunit alpha type-7-like [K02731; EC 3.4.25.1]
- 103584968: LOW QUALITY PROTEIN: proteasome subunit beta type-1-like [K02732; EC 3.4.25.1]
- PSMB1 (103606963): proteasome subunit beta type-1 [K02732; EC 3.4.25.1]
- PSMB2 (103601030): proteasome subunit beta type-2 isoform X1 [K02734; EC 3.4.25.1]
- PSMB3 (103597027): proteasome subunit beta type-3 [K02735; EC 3.4.25.1]
- PSMB4 (103592437): proteasome subunit beta type-4 [K02736; EC 3.4.25.1]
- PSMB5 (103585564): proteasome subunit beta type-5 [K02737; EC 3.4.25.1]
- PSMB6 (103588417): proteasome subunit beta type-6 [K02738; EC 3.4.25.1]
- PSMB7 (103586708): proteasome subunit beta type-7 [K02739; EC 3.4.25.1]
- HRAS (103610513): GTPase HRas isoform X1 [K02833]
- FZD9 (103596654): frizzled-9 [K02842]
- FZD10 (103596735): frizzled-10 [K02842]
- PSMD2 (103593906): 26S proteasome non-ATPase regulatory subunit 2 [K03028]
- PSMD4 (103600035): 26S proteasome non-ATPase regulatory subunit 4 isoform X1 [K03029]
- PSMD14 (103590837): 26S proteasome non-ATPase regulatory subunit 14 isoform X1 [K03030]
- 103593233: LOW QUALITY PROTEIN: 26S proteasome non-ATPase regulatory subunit 14-like [K03030]
- PSMD8 (103591476): 26S proteasome non-ATPase regulatory subunit 8 [K03031]
- PSMD1 (103603276): 26S proteasome non-ATPase regulatory subunit 1 [K03032]
- PSMD3 (103598092): 26S proteasome non-ATPase regulatory subunit 3 [K03033]
- PSMD12 (103585486): 26S proteasome non-ATPase regulatory subunit 12 isoform X1 [K03035]
- PSMD11 (103589195): LOW QUALITY PROTEIN: 26S proteasome non-ATPase regulatory subunit 11 [K03036]
- PSMD6 (103582372): 26S proteasome non-ATPase regulatory subunit 6 [K03037]
- PSMD7 (103586594): 26S proteasome non-ATPase regulatory subunit 7 [K03038]
- PSMD13 (103602154): 26S proteasome non-ATPase regulatory subunit 13 [K03039]
- PSMC2 (103607775): 26S protease regulatory subunit 7 [K03061]
- 103581897: 26S protease regulatory subunit 4 [K03062]
- PSMC4 (103598284): 26S protease regulatory subunit 6B [K03063]
- PSMC6 (103585849): 26S protease regulatory subunit 10B [K03064]
- PSMC3 (103600918): 26S protease regulatory subunit 6A [K03065]
- PSMC5 (103595639): 26S protease regulatory subunit 8 [K03066]
- LRP5 (103588008): low-density lipoprotein receptor-related protein 5 [K03068]
- LRP6 (103594136): low-density lipoprotein receptor-related protein 6 [K03068]
- FRAT1 (103590897): proto-oncogene FRAT1 [K03069]
- GSK3B (103595392): glycogen synthase kinase-3 beta isoform X1 [K03083; EC 2.7.11.26]
- FRAT2 (103590898): GSK-3-binding protein FRAT2 [K03096]
- CSNK2A2 (103592292): casein kinase II subunit alpha' isoform X1 [K03097; EC 2.7.11.1]
- CSNK2A1 (103593132): casein kinase II subunit alpha isoform X1 [K03097; EC 2.7.11.1]
- CSNK2B (103592372): casein kinase II subunit beta [K03115]
- TNF (103592383): tumor necrosis factor [K03156]
- TNFRSF1A (103605365): tumor necrosis factor receptor superfamily member 1A [K03158]
- 103610047: TNF receptor-associated factor 2 [K03173; EC 2.3.2.27]
- TRAF2 (103610988): TNF receptor-associated factor 2 [K03173; EC 2.3.2.27]
- WNT1 (103588854): proto-oncogene Wnt-1 [K03209]
- EIF2S1 (103593352): eukaryotic translation initiation factor 2 subunit 1 [K03237]
- CAPN2 (103607537): calpain-2 catalytic subunit [K03853; EC 3.4.22.53]
- ND1 (804978): NADH dehydrogenase subunit 1 [K03878; EC 7.1.1.2]
- ND2 (804979): NADH dehydrogenase subunit 2 [K03879; EC 7.1.1.2]
- ND3 (804971): NADH dehydrogenase subunit 3 [K03880; EC 7.1.1.2]
- ND4 (804968): NADH dehydrogenase subunit 4 [K03881; EC 7.1.1.2]
- ND4L (804972): NADH dehydrogenase subunit 4L [K03882; EC 7.1.1.2]
- ND5 (804980): NADH dehydrogenase subunit 5 [K03883; EC 7.1.1.2]
- ND6 (804970): NADH dehydrogenase subunit 6 [K03884; EC 7.1.1.2]
- NDUFS1 (103607103): NADH-ubiquinone oxidoreductase 75 kDa subunit, mitochondrial [K03934; EC 7.1.1.2]
- NDUFS2 (103596554): NADH dehydrogenase [ubiquinone] iron-sulfur protein 2, mitochondrial isoform X1 [K03935; EC 7.1.1.2]
- NDUFS3 (103600926): NADH dehydrogenase [ubiquinone] iron-sulfur protein 3, mitochondrial [K03936; EC 7.1.1.2]
- NDUFS4 (103597123): NADH dehydrogenase [ubiquinone] iron-sulfur protein 4, mitochondrial [K03937]
- NDUFS5 (103584995): NADH dehydrogenase [ubiquinone] iron-sulfur protein 5 [K03938]
- 103597330: NADH dehydrogenase (ubiquinone) Fe-S protein 5 [K03938]
- NDUFS6 (103598152): NADH dehydrogenase [ubiquinone] iron-sulfur protein 6, mitochondrial [K03939]
- NDUFS7 (103586711): NADH dehydrogenase [ubiquinone] iron-sulfur protein 7, mitochondrial [K03940; EC 7.1.1.2]
- NDUFS8 (103597992): NADH dehydrogenase [ubiquinone] iron-sulfur protein 8, mitochondrial [K03941; EC 7.1.1.2]
- NDUFV1 (103597995): NADH dehydrogenase [ubiquinone] flavoprotein 1, mitochondrial [K03942; EC 7.1.1.2]
- NDUFV2 (103605247): NADH dehydrogenase [ubiquinone] flavoprotein 2, mitochondrial [K03943; EC 7.1.1.2]
- 103607466: NADH dehydrogenase [ubiquinone] flavoprotein 2, mitochondrial-like [K03943; EC 7.1.1.2]
- NDUFV3 (103581319): NADH dehydrogenase [ubiquinone] flavoprotein 3, mitochondrial isoform X1 [K03944]
- NDUFA1 (103605455): NADH dehydrogenase [ubiquinone] 1 alpha subcomplex subunit 1 [K03945]
- NDUFA2 (103601439): NADH dehydrogenase [ubiquinone] 1 alpha subcomplex subunit 2 [K03946]
- NDUFA3 (103606874): NADH dehydrogenase [ubiquinone] 1 alpha subcomplex subunit 3 [K03947]
- COXFA4 (103592075): NADH dehydrogenase [ubiquinone] 1 alpha subcomplex subunit 4 [K03948]
- COXFA4L2 (103596097): NADH dehydrogenase [ubiquinone] 1 alpha subcomplex subunit 4-like 2 [K03948]
- NDUFA5 (103588939): NADH dehydrogenase [ubiquinone] 1 alpha subcomplex subunit 5 [K03949]
- NDUFA6 (103591833): NADH dehydrogenase [ubiquinone] 1 alpha subcomplex subunit 6 [K03950]
- NDUFA7 (103599762): NADH dehydrogenase [ubiquinone] 1 alpha subcomplex subunit 7 isoform X1 [K03951]
- NDUFA8 (103589935): NADH dehydrogenase [ubiquinone] 1 alpha subcomplex subunit 8 [K03952]
- NDUFA9 (103593617): NADH dehydrogenase [ubiquinone] 1 alpha subcomplex subunit 9, mitochondrial [K03953]
- NDUFA10 (103609893): NADH dehydrogenase [ubiquinone] 1 alpha subcomplex subunit 10, mitochondrial [K03954]
- NDUFAB1 (103586913): acyl carrier protein, mitochondrial [K03955]
- NDUFA11 (103602496): NADH dehydrogenase [ubiquinone] 1 alpha subcomplex subunit 11 [K03956]
- NDUFB1 (103594734): NADH dehydrogenase [ubiquinone] 1 beta subcomplex subunit 1 [K03957]
- NDUFB2 (103596179): NADH dehydrogenase [ubiquinone] 1 beta subcomplex subunit 2, mitochondrial [K03958]
- NDUFB3 (103606578): NADH dehydrogenase [ubiquinone] 1 beta subcomplex subunit 3 [K03959]
- 103584460: NADH dehydrogenase (ubiquinone) 1 beta subcomplex subunit 4 [K03960]
- NDUFB4 (103596263): NADH dehydrogenase [ubiquinone] 1 beta subcomplex subunit 4 [K03960]
- NDUFB5 (103586777): NADH dehydrogenase [ubiquinone] 1 beta subcomplex subunit 5, mitochondrial [K03961]
- NDUFB6 (103603406): NADH dehydrogenase [ubiquinone] 1 beta subcomplex subunit 6 [K03962]
- NDUFB7 (103585144): NADH dehydrogenase [ubiquinone] 1 beta subcomplex subunit 7 [K03963]
- NDUFB8 (103595679): NADH dehydrogenase [ubiquinone] 1 beta subcomplex subunit 8, mitochondrial isoform X1 [K03964]
- NDUFB9 (103583202): NADH dehydrogenase [ubiquinone] 1 beta subcomplex subunit 9 [K03965]
- NDUFB10 (103597760): NADH dehydrogenase [ubiquinone] 1 beta subcomplex subunit 10 [K03966]
- 103592478: NADH dehydrogenase (ubiquinone) 1 subunit C1 [K03967]
- NDUFC1 (103608283): NADH dehydrogenase [ubiquinone] 1 subunit C1, mitochondrial [K03967]
- NDUFC2 (103585136): NADH dehydrogenase [ubiquinone] 1 subunit C2 isoform X1 [K03968]
- CHRM1 (103591105): muscarinic acetylcholine receptor M1 [K04129]
- CHRM3 (103586690): muscarinic acetylcholine receptor M3 [K04131]
- 103584462: muscarinic acetylcholine receptor M5 [K04133]
- 103597458: muscarinic acetylcholine receptor M5-like [K04133]
- PPP3CA (103591114): serine/threonine-protein phosphatase 2B catalytic subunit alpha isoform [K04348; EC 3.1.3.16]
- PPP3CC (103598106): serine/threonine-protein phosphatase 2B catalytic subunit gamma isoform isoform X1 [K04348; EC 3.1.3.16]
- PPP3CB (103598210): serine/threonine-protein phosphatase 2B catalytic subunit beta isoform isoform X1 [K04348; EC 3.1.3.16]
- BRAF (103596180): serine/threonine-protein kinase B-raf isoform X1 [K04365; EC 2.7.11.1]
- RAF1 (103590618): RAF proto-oncogene serine/threonine-protein kinase [K04366; EC 2.7.11.1]
- MAP2K1 (103596129): dual specificity mitogen-activated protein kinase kinase 1 [K04368; EC 2.7.12.2]
- MAP2K2 (103600170): dual specificity mitogen-activated protein kinase kinase 2 isoform X1 [K04369; EC 2.7.12.2]
- MAPK1 (103592192): mitogen-activated protein kinase 1 [K04371; EC 2.7.11.24]
- MAPK3 (103600324): mitogen-activated protein kinase 3 [K04371; EC 2.7.11.24]
- ATF4 (103599295): cyclic AMP-dependent transcription factor ATF-4 [K04374]
- MAPT (103598652): microtubule-associated protein tau [K04380]
- IL1A (103595826): interleukin-1 alpha [K04383]
- AXIN2 (103597471): axin-2 isoform X1 [K04385]
- FAS (103607184): tumor necrosis factor receptor superfamily member 6 [K04390]
- CASP7 (103589128): caspase-7 isoform X1 [K04397; EC 3.4.22.60]
- CASP8 (103597790): caspase-8 [K04398; EC 3.4.22.61]
- CASP9 (103590595): caspase-9 [K04399; EC 3.4.22.62]
- MAP3K5 (103591967): mitogen-activated protein kinase kinase kinase 5 [K04426; EC 2.7.11.25]
- MAP2K7 (103596394): dual specificity mitogen-activated protein kinase kinase 7 isoform X1 [K04431; EC 2.7.12.2]
- 103582610: mitogen-activated protein kinase 9-like isoform X1 [K04440; EC 2.7.11.24]
- MAPK8 (103585627): mitogen-activated protein kinase 8 [K04440; EC 2.7.11.24]
- 103603521: mitogen-activated protein kinase 10 [K04440; EC 2.7.11.24]
- MAPK9 (103606635): mitogen-activated protein kinase 9 isoform X1 [K04440; EC 2.7.11.24]
- DDIT3 (103594198): DNA damage-inducible transcript 3 protein isoform X1 [K04452]
- AKT3 (103590279): RAC-gamma serine/threonine-protein kinase [K04456; EC 2.7.11.1]
- AKT1 (103596384): RAC-alpha serine/threonine-protein kinase [K04456; EC 2.7.11.1]
- AKT2 (103598325): RAC-beta serine/threonine-protein kinase isoform X1 [K04456; EC 2.7.11.1]
- 103605698: RAC-gamma serine/threonine-protein kinase-like [K04456; EC 2.7.11.1]
- CHUK (103588798): inhibitor of nuclear factor kappa-B kinase subunit alpha [K04467; EC 2.7.11.10]
- PSEN1 (103599728): presenilin-1 isoform X1 [K04505; EC 3.4.23.-]
- IL1B (103595825): interleukin-1 beta [K04519]
- APP (103604174): amyloid beta A4 protein [K04520]
- BACE1 (103588050): beta-secretase 1 [K04521; EC 3.4.23.46]
- PSEN2 (103600283): presenilin-2 [K04522; EC 3.4.23.-]
- APOE (103601575): apolipoprotein E [K04524]
- 103604564: insulin receptor [K04527; EC 2.7.10.1]
- SNCA (103595843): alpha-synuclein [K04528]
- APBB1 (103591273): amyloid beta A4 precursor protein-binding family B member 1 [K04529]
- NAE1 (103591636): NEDD8-activating enzyme E1 regulatory subunit [K04532]
- LRP1 (103596099): low-density lipoprotein receptor-related protein 1 (alpha-2-macroglobulin receptor) [K04550]
- GRM5 (103600566): metabotropic glutamate receptor 5 [K04604]
- GNAQ (103587098): guanine nucleotide-binding protein G(q) subunit alpha [K04634]
- BID (103594881): BH3-interacting domain death agonist [K04726]
- RELA (103595334): transcription factor p65 [K04735]
- 103585251: neuronal acetylcholine receptor subunit alpha-7 [K04809]
- CACNA1C (103595029): voltage-dependent L-type calcium channel subunit alpha-1C [K04850]
- 103603077: voltage-dependent calcium channel L type alpha-1D [K04851]
- CACNA1F (103602700): voltage-dependent L-type calcium channel subunit alpha-1F [K04853]
- CACNA1S (103597229): voltage-dependent L-type calcium channel subunit alpha-1S [K04857]
- ITPR1 (103598637): inositol 1,4,5-trisphosphate receptor type 1 [K04958]
- 103597698: inositol 1,4,5-trisphosphate receptor type 3 [K04960]
- RYR3 (103599866): ryanodine receptor 3 [K04963]
- GRIN1 (103593496): glutamate receptor ionotropic, NMDA 1 isoform X1 [K05208]
- GRIN2A (103590387): glutamate receptor ionotropic, NMDA 2A [K05209]
- GRIN2B (103592420): glutamate receptor ionotropic, NMDA 2B [K05210]
- GRIN2C (103603698): glutamate receptor ionotropic, NMDA 2C [K05211]
- GRIN2D (103587773): glutamate receptor ionotropic, NMDA 2D [K05212]
- IL6 (103585928): interleukin-6 [K05405]
- CSF1 (103585638): macrophage colony-stimulating factor 1 isoform X1 [K05453]
- ATP2A3 (103587272): LOW QUALITY PROTEIN: sarcoplasmic/endoplasmic reticulum calcium ATPase 3 [K05853; EC 7.2.2.10]
- ATP2A2 (103588685): LOW QUALITY PROTEIN: sarcoplasmic/endoplasmic reticulum calcium ATPase 2 [K05853; EC 7.2.2.10]
- ATP2A1 (103595592): sarcoplasmic/endoplasmic reticulum calcium ATPase 1 [K05853; EC 7.2.2.10]
- PLCB3 (103586228): 1-phosphatidylinositol 4,5-bisphosphate phosphodiesterase beta-3 [K05858; EC 3.1.4.11]
- 103588545: 1-phosphatidylinositol 4,5-bisphosphate phosphodiesterase beta-2-like [K05858; EC 3.1.4.11]
- 103591300: 1-phosphatidylinositol 4,5-bisphosphate phosphodiesterase beta-2 isoform X1 [K05858; EC 3.1.4.11]
- PLCB1 (103596484): LOW QUALITY PROTEIN: 1-phosphatidylinositol 4,5-bisphosphate phosphodiesterase beta-1 [K05858; EC 3.1.4.11]
- PLCB4 (103606378): 1-phosphatidylinositol 4,5-bisphosphate phosphodiesterase beta-4 [K05858; EC 3.1.4.11]
- VDAC1 (103592400): voltage-dependent anion-selective channel protein 1 [K05862]
- SLC25A6 (103586826): ADP/ATP translocase 3 [K05863]
- SLC25A5 (103589291): ADP/ATP translocase 2 [K05863]
- SLC25A31 (103597742): ADP/ATP translocase 4 [K05863]
- SLC25A4 (103602232): ADP/ATP translocase 1 [K05863]
- PPID (103601972): peptidyl-prolyl cis-trans isomerase D isoform X1 [K05864; EC 5.2.1.8]
- ADAM17 (103610686): disintegrin and metalloproteinase domain-containing protein 17 [K06059; EC 3.4.24.86]
- PSENEN (103592824): gamma-secretase subunit PEN-2 isoform X1 [K06170]
- NCSTN (103600422): nicastrin [K06171]
- APH1B (103587416): gamma-secretase subunit APH-1B [K06172]
- APH1A (103600504): gamma-secretase subunit APH-1A [K06172]
- PPP3R2 (103604521): calcineurin subunit B type 2 isoform X1 [K06268]
- ADRM1 (103588763): proteasomal ubiquitin receptor ADRM1 [K06691]
- PSMD9 (103606161): 26S proteasome non-ATPase regulatory subunit 9 [K06693]
- ADAM10 (103608716): disintegrin and metalloproteinase domain-containing protein 10 [K06704; EC 3.4.24.81]
- IRS2 (103597238): insulin receptor substrate 2 [K07187]
- MTOR (103601062): serine/threonine-protein kinase mTOR isoform X1 [K07203; EC 2.7.11.1]
- IKBKB (103589266): inhibitor of nuclear factor kappa-B kinase subunit beta [K07209; EC 2.7.11.10]
- IKBKG (103604367): NF-kappa-B essential modulator [K07210]
- 103581279: tubulin alpha-3 chain [K07374]
- 103588844: tubulin alpha-1B chain [K07374]
- TUBA3E (103594311): LOW QUALITY PROTEIN: tubulin alpha-3E chain [K07374]
- TUBA8 (103594858): tubulin alpha-8 chain [K07374]
- 103598672: tubulin alpha-1C chain [K07374]
- TUBAL3 (103602901): tubulin alpha chain-like 3 [K07374]
- 103602998: tubulin alpha-4A chain [K07374]
- 103603000: tubulin alpha-1D chain-like [K07374]
- 103581838: tubulin beta-3 chain [K07375]
- TUBB (103592552): tubulin beta chain [K07375]
- TUBB4A (103592926): tubulin beta-4A chain [K07375]
- 103593487: tubulin beta chain [K07375]
- TUBB6 (103598173): tubulin beta-6 chain [K07375]
- 103604454: tubulin beta-1 chain-like [K07375]
- TUBB1 (103608962): tubulin beta-1 chain [K07375]
- BACE2 (103589278): beta-secretase 2 [K07747; EC 3.4.23.45]
- KRAS (103599501): GTPase KRas [K07827]
- NRAS (103589329): GTPase NRas [K07828]
- NOX1 (103602394): NADPH oxidase 1 isoform X1 [K08008]
- ATG13 (103603378): autophagy-related protein 13 isoform X1 [K08331]
- PIK3R4 (103589918): phosphoinositide 3-kinase regulatory subunit 4 [K08333; EC 2.7.11.1]
- 103582423: LOW QUALITY PROTEIN: beclin-1-like [K08334]
- BECN1 (103589852): beclin-1 isoform X1 [K08334]
- 103594994: beclin-2-like [K08334]
- HSD17B10 (103592126): 3-hydroxyacyl-CoA dehydrogenase type-2 [K08683; EC 1.1.1.35, 1.1.1.178]
- 103590229: cytochrome c [K08738]
- 103610678: cytochrome c [K08738]
- ARAF (103594183): serine/threonine-protein kinase A-Raf [K08845; EC 2.7.11.1]
- ERN1 (103603263): serine/threonine-protein kinase/endoribonuclease IRE1 [K08852; EC 2.7.11.1, 3.1.26.-]
- EIF2AK3 (103601352): eukaryotic translation initiation factor 2-alpha kinase 3 isoform X1 [K08860; EC 2.7.11.1]
- CSNK1A1 (103597115): casein kinase I isoform alpha isoform X1 [K08957; EC 2.7.11.1]
- CSNK1E (103585809): casein kinase I isoform epsilon isoform X1 [K08960; EC 2.7.11.1]
- XBP1 (103588209): LOW QUALITY PROTEIN: X-box-binding protein 1 [K09027]
- ATF6 (103591149): cyclic AMP-dependent transcription factor ATF-6 alpha [K09054]
- PPIF (103607906): peptidyl-prolyl cis-trans isomerase F, mitochondrial [K09565; EC 5.2.1.8]
- KIF5B (103586730): kinesin-1 heavy chain [K10396; EC 5.6.1.3]
- KIF5A (103594204): kinesin heavy chain isoform 5A [K10396; EC 5.6.1.3]
- KIF5C (103599398): kinesin heavy chain isoform 5C [K10396; EC 5.6.1.3]
- KLC4 (103585745): kinesin light chain 4 [K10407]
- KLC1 (103593490): kinesin light chain 1 isoform X1 [K10407]
- KLC2 (103602712): kinesin light chain 2 [K10407]
- KLC3 (103606913): kinesin light chain 3 [K10407]
- SEM1 (103585547): 26S proteasome complex subunit DSS1 [K10881]
- NDUFB11 (103592332): NADH dehydrogenase [ubiquinone] 1 beta subcomplex subunit 11, mitochondrial [K11351]
- NDUFA12 (103603478): NADH dehydrogenase [ubiquinone] 1 alpha subcomplex subunit 12 [K11352]
- NDUFA13 (103588127): NADH dehydrogenase [ubiquinone] 1 alpha subcomplex subunit 13 isoform X1 [K11353]
- CDK5R1 (103589194): cyclin-dependent kinase 5 activator 1 [K11716]
- PTGS2 (103592767): prostaglandin G/H synthase 2 [K11987; EC 1.14.99.1]
- NOS1 (103593457): nitric oxide synthase, brain [K13240; EC 1.14.13.39]
- NOS2 (103604568): LOW QUALITY PROTEIN: nitric oxide synthase, inducible [K13241; EC 1.14.13.39]
- SLC39A1 (103586350): solute carrier family 39 (zinc transporter), member 1/2/3 [K14709]
- 103599926: solute carrier family 39 (zinc transporter), member 1/2/3 [K14709]
- SLC39A3 (103605469): solute carrier family 39 (zinc transporter), member 1/2/3 [K14709]
- SLC39A4 (103589701): solute carrier family 39 (zinc transporter), member 4 [K14710]
- SLC39A5 (103594011): solute carrier family 39 (zinc transporter), member 5 [K14711]
- SLC39A6 (103595302): solute carrier family 39 (zinc transporter), member 6 [K14712]
- SLC39A7 (103597938): solute carrier family 39 (zinc transporter), member 7 [K14713]
- SLC39A8 (103597142): zinc transporter ZIP8 [K14714]
- SLC39A9 (103606882): solute carrier family 39 (zinc transporter), member 9 [K14715]
- SLC39A10 (103581405): solute carrier family 39 (zinc transporter), member 10 [K14716]
- SLC39A11 (103594473): solute carrier family 39 (zinc transporter), member 11 [K14717]
- SLC39A14 (103598108): zinc transporter ZIP14 isoform X1 [K14720]
- VDAC2 (103605434): voltage-dependent anion-selective channel protein 2 [K15040]
- 103589264: voltage-dependent anion channel protein 3 [K15041]
- IRS1 (103586161): insulin receptor substrate 1 [K16172]
- EIF2AK2 (103605127): interferon-induced, double-stranded RNA-activated protein kinase [K16195; EC 2.7.11.1]
- IRS4 (103603730): insulin receptor substrate 4 [K17446]
- RB1CC1 (103607123): RB1-inducible coiled-coil protein 1 [K17589]
- ATG14 (103593656): beclin 1-associated autophagy-related key regulator [K17889]
- ATG2A (103596358): autophagy-related protein 2 homolog A isoform X1 [K17906]
- ATG2B (103605887): LOW QUALITY PROTEIN: autophagy-related protein 2 homolog B [K17906]
- WIPI1 (103587817): WD repeat domain phosphoinositide-interacting protein 1 [K17908]
- WIPI2 (103591875): WD repeat domain phosphoinositide-interacting protein 2 isoform X1 [K17908]
- 103603380: activating molecule in BECN1-regulated autophagy protein 1 isoform X1 [K17985]
- 103583660: advanced glycosylation end product-specific receptor isoform X1 [K19722]
- AGER (103603632): LOW QUALITY PROTEIN: advanced glycosylation end product-specific receptor [K19722]
- ATG101 (103585223): autophagy-related protein 101 [K19730]
- RTN4 (103595438): reticulon-4 isoform X1 [K20720]
- RTN3 (103586222): LOW QUALITY PROTEIN: reticulon-3 [K20723]
- MCU (103607297): calcium uniporter protein, mitochondrial [K20858]
- 103582433: nuclear receptor-binding factor 2-like [K21246]
- NRBF2 (103587985): nuclear receptor-binding factor 2 isoform X1 [K21246]
- ULK1 (103592037): serine/threonine-protein kinase ULK1 [K21357; EC 2.7.11.1]
- SLC11A2 (103587506): natural resistance-associated macrophage protein 2 isoform X1 [K21398]
- CYBB (103593579): cytochrome b-245 heavy chain [K21421; EC 1.-.-.-]
- NOX4 (103594290): NADPH oxidase 4 isoform X1 [K21423; EC 1.6.3.-]

This pathway is Alzheimer disease - Galeopterus variegatus (Sunda flying lemur).
KEGG pathway gvr05010
Class: Human Diseases > Neurodegenerative disease

Alzheimer disease (AD) is a chronic disorder that slowly destroys neurons and causes serious cognitive disability. AD is associated with senile plaques and neurofibrillary tangles (NFTs). Amyloid-beta (Abeta), a major component of senile plaques, has various pathological effects on cell and organelle function. To date genetic studies have revealed four genes that may be linked to autosomal dominant or familial early onset AD (FAD). These four genes include: amyloid precursor protein (APP), presenilin 1 (PS1), presenilin 2 (PS2) and apolipoprotein E (ApoE). All mutations associated with APP and PS proteins can lead to an increase in the production of Abeta peptides, specfically the more amyloidogenic form, Abeta42. It was proposed that Abeta form Ca2+ permeable pores and bind to and modulate multiple synaptic proteins, including NMDAR, mGluR5 and VGCC, leading to the overfilling of neurons with calcium ions. Consequently, cellular Ca2+ disruptions will lead to neuronal apoptosis, autophagy deficits, mitochondrial abnormality, defective neurotransmission, impaired synaptic plasticity and neurodegeneration in AD. FAD-linked PS1 mutation downregulates the unfolded protein response and leads to vulnerability to ER stress.
